fatty acid beta-oxidation II (peroxisome) in Pseudomonas asiatica
Subsystem of 2219225.11 (emmamglass/ProbioticsAndWomensHealth), a genome-scale metabolic model of Pseudomonas asiatica. It holds 3 reactions and 21 genes.
The model file names no subsystems; reactions are grouped by the subsystem or pathway that their identifiers have in BiGG, VMH, KEGG or MetaCyc, so a group may be only a fragment of its pathway.
Gene identifiers with a prefix, such as rhq:IM25_17325, appear to be sequence matches in KEGG and can belong to other species.

- Myristoyl-CoA + O2 -> H2O2 + (2E)-Tetradecenoyl-CoA in the cytosol. Acyl-Coa Oxidase (EC 1.3.3.6), encoded by rhq:IM25_17325 or rpc:RPC_0737 or ppuh:B479_07370 or sphd:HY78_17745 or bme:BMEII0495 or rav:AAT18_21645 or fre:Franean1_4497 or rpb:RPB_4606 or ppuh:B479_15845 or ppuh:B479_13910 or nbr:O3I_000075 or boz:DBV39_08730 or mee:DA075_21555 or ppuh:B479_16315.
- O2 + Palmitoyl-CoA -> H2O2 + (2E)-Hexadecenoyl-CoA in the cytosol. Acyl-Coa Oxidase (EC 1.3.3.6), encoded by rhq:IM25_17325 or rpc:RPC_0737 or ppuh:B479_07370 or sphd:HY78_17745 or bme:BMEII0495 or rav:AAT18_21645 or fre:Franean1_4497 or rpb:RPB_4606 or ppuh:B479_15845 or ppuh:B479_13910 or nbr:O3I_000075 or boz:DBV39_08730 or mee:DA075_21555 or ppuh:B479_16315.
- Hexanoyl-CoA + O2 -> H2O2 + (2E)-Hexenoyl-CoA in the cytosol. Acyl-Coa Oxidase (EC 1.3.3.6), encoded by rhq:IM25_17325 or rpc:RPC_0737 or ppuh:B479_07370 or sphd:HY78_17745 or gps:C427_1949 or ppuh:B479_09030 or ctc:CTC_01387 or dex:HWD60_19750 or bme:BMEII0495 or mtim:DIR46_14200 or rav:AAT18_21645 or fnu:FN1424 or fre:Franean1_4497 or rpb:RPB_4606 or ppuh:B479_15845 or ppuh:B479_13910 or nbr:O3I_000075 or thep:DYI95_006245 or boz:DBV39_08730 or mee:DA075_21555 or ppuh:B479_16315.